# Vesicle trafficking > Coat protein I (COPI) coatomer machinery > coat protein complex > cargo adaptor F-subcomplex > beta subunit

Organism: Arabidopsis thaliana
Source: MapMan bin assignment (Mercator4 X4, Ensembl Plants 39)

Genes assigned to this bin (2):
- AT4G31480 (Coatomer, beta subunit)
- AT4G31490 (Coatomer, beta subunit)

Identifier: 22.3.1.4.1
Parent bin: Vesicle trafficking > Coat protein I (COPI) coatomer machinery > coat protein complex > cargo adaptor F-subcomplex
